# F511_14535 targets

Organism: Dorcoceras hygrometricum
Source: PlantRegMap
Method: promoter motif matches that lie in conserved elements or pass the FunTFBS conservation filter

Targets with a functional binding site (FunTFBS) (17):
F511_39851, F511_12795, F511_27882, F511_42863, F511_15680, F511_24660, F511_29205, F511_19911, F511_26064, F511_22440, F511_41166, F511_22742, F511_09150, F511_31955, F511_05336, F511_36810, F511_06913

Targets with a motif in a conserved element (78):
F511_24837, F511_34294, F511_36697, F511_01341, F511_19380, F511_27745, F511_16963, F511_08783, F511_03966, F511_26470, F511_09258, F511_30143, F511_33130, F511_42575, F511_35520, F511_21748, F511_35813, F511_15137, F511_38130, F511_12105, F511_15979, F511_04782, F511_23010, F511_18774, F511_01487,
F511_19525, F511_03120, F511_15626, F511_35024, F511_29181, F511_22301, F511_30166, F511_10142, F511_23143, F511_04046, F511_09735, F511_21515, F511_07420, F511_05927, F511_38961, F511_24163, F511_13691, F511_26943, F511_17997, F511_38026, F511_13150, F511_33182, F511_10735, F511_24071, F511_21699,
F511_24366, F511_05873, F511_13997, F511_17531, F511_16862, F511_29970, F511_23321, F511_26723, F511_42638, F511_30879, F511_12353, F511_31800, F511_00467, F511_37441, F511_00906, F511_14943, F511_17207, F511_02188, F511_10288, F511_29567, F511_22197, F511_01637, F511_21344, F511_14123, F511_41555,
F511_24856, F511_23730, F511_23993
